Organism: Homo sapiens

Components:
NCKAP1L (Nck-associated protein 1-like, UniProt P55160)
TPT1-like protein, UniProt Q56UQ5
NHSL1 (NHS-like protein 1, UniProt Q5SYE7)
RAPH1 (Ras-associated and pleckstrin homology domains-containing protein 1, UniProt Q70E73)
CYFIP1 (Cytoplasmic FMR1-interacting protein 1, UniProt Q7L576)
ABI1 (Abl interactor 1, UniProt Q8IZP0)
WASF1 (Actin-binding protein WASF1, UniProt Q92558)
CYFIP2 (Cytoplasmic FMR1-interacting protein 2, UniProt Q96F07)
ABI2 (Abl interactor 2, UniProt Q9NYB9)
NHSL3 (NHS-like protein 3, UniProt Q9P206)
WASF3 (Actin-binding protein WASF3, UniProt Q9UPY6)
NCKAP1 (Nck-associated protein 1, UniProt Q9Y2A7)
WASF2 (Actin-binding protein WASF2, UniProt Q9Y6W5)

hu.MAP: huMAP3_02474.1
Evidence: machine learning method evidence used in automatic assertion (ECO:0008004)

Complex: Predicted complex ABI1-ABI2-CYFIP1-CYFIP2 and others
Complex Portal accession: CPX-10915